MapMan bin: DNA damage response > nucleotide excision repair (NER) > multi-functional TFIIh complex
Species: Daucus carota
Database: MapMan bin assignment (PLAZA 5.0)
Identifier: 14.6.3
Parent bin: DNA damage response > nucleotide excision repair (NER)
Child terms with annotated genes: DNA damage response > nucleotide excision repair (NER) > multi-functional TFIIh complex > CAK kinase module (4); DNA damage response > nucleotide excision repair (NER) > multi-functional TFIIh complex > core module (6)

DNA damage response > nucleotide excision repair (NER) > multi-functional TFIIh complex > CAK kinase module (4):
- DCAR_011379
- DCAR_014801
- DCAR_019992
- DCAR_002182

DNA damage response > nucleotide excision repair (NER) > multi-functional TFIIh complex > core module (6):
- DCAR_002738
- DCAR_005566
- DCAR_015555
- DCAR_017415
- DCAR_017597
- DCAR_028090
